MapMan bin: Polyamine metabolism > putrescine biosynthesis > cytosolic pathway > ornithine decarboxylase
Species: Secale cereale
Database: MapMan bin assignment (PLAZA 5.0)
Identifier: 8.1.2.1
Parent bin: Polyamine metabolism > putrescine biosynthesis > cytosolic pathway

Genes assigned to this bin (5):
GWHGASIY020012, GWHGASIY021296, GWHGASIY027252, GWHGASIY027629, GWHGASIY029183
